Glycerophospholipid metabolism in Caballeronia ptereochthonis

Class: Membrane lipid metabolism. Proteins placed by automatic annotation (unreviewed entries).

Member: glycerol-3-phosphate dehydrogenase [NAD(P)(+)] (EC 1.1.1.94); glycerol-3-phosphate dehydrogenase (NAD(+)) (EC 1.1.1.8). Genes: gpsA (AWB83_04521, A0A158CNC6)
  sn-glycerol 3-phosphate + NAD(+) = dihydroxyacetone phosphate + NADH + H(+) [RHEA:11092]
  sn-glycerol 3-phosphate + NADP(+) = dihydroxyacetone phosphate + NADPH + H(+) [RHEA:11096]
